N-acetylneuraminate degradation in Suricata suricatta

Class: Amino-sugar metabolism. Proteins placed by automatic annotation (unreviewed entries).

Sub-pathway: D-fructose 6-phosphate from N-acetylneuraminate
Step 4 of 5: N-acetylglucosamine-6-phosphate deacetylase (EC 3.5.1.25). Genes: AMDHD2 (A0A673U8L2)
  N-acetyl-D-glucosamine 6-phosphate + H2O = D-glucosamine 6-phosphate + acetate [RHEA:22936]

Not placed at a step:
Member: N-acylglucosamine 2-epimerase (EC 5.1.3.8). Genes: RENBP (A0A673VDZ3)
  an N-acyl-D-glucosamine = an N-acyl-D-mannosamine [RHEA:19033]
